PI3K-Akt signaling pathway - Physeter macrocephalus (sperm whale)
KEGG pathway pcad04151
Organism: Physeter macrocephalus (sperm whale) (Eukaryotes > Animals > Mammals > Artiodactyla)
Genes are placed on KEGG's reference pathway by orthology. The organism may not use every step.
Class: Environmental Information Processing > Signal transduction

The phosphatidylinositol 3' -kinase(PI3K)-Akt signaling pathway is activated by many types of cellular stimuli or toxic insults and regulates fundamental cellular functions such as transcription, translation, proliferation, growth, and survival. The binding of growth factors to their receptor tyrosine kinase (RTK) or G protein-coupled receptors (GPCR) stimulates class Ia and Ib PI3K isoforms, respectively. PI3K catalyzes the production of phosphatidylinositol-3,4,5-triphosphate (PIP3) at the cell membrane. PIP3 in turn serves as a second messenger that helps to activate Akt. Once active, Akt can control key cellular processes by phosphorylating substrates involved in apoptosis, protein synthesis, metabolism, and cell cycle.

[Interactions and regulation (reference wiring, genes placed by orthology)]
* STK11 activates PRKAA1/PRKAA2.
* PRKAA1/PRKAA2 activates the complex of TSC2 + TSC1.
* The complex of TSC2 + TSC1 inhibits RHEB.
* RHEB activates the complex of RPTOR + MTOR + MLST8.
* The complex of RPTOR + MTOR + MLST8 inhibits EIF4EBP1 by phosphorylation.
* EIF4EBP1 inhibits EIF4E2/EIF4E/EIF4E1B.
* AMP activates PRKAA1/PRKAA2.
* DDIT4 indirectly activates the complex of TSC2 + TSC1.
* MTOR activates RPS6KB2/RPS6KB1 by phosphorylation.
* RPS6KB2/RPS6KB1 activates EIF4B/102994057 [EIF4B] and RPS6/102973970 [RP-S6e] by phosphorylation.
* EGF group (EGF, TGFA, EREG, AREG, FGF1, FGF2, FGF3, FGF8, FGF10, FGF6, FGF5, FGF16, FGF9, FGF17, FGF20, FGF18, FGF7, FGF4, FGF19, FGF21, FGF23, NGF, BDNF, NTF3, INS, IGF1, IGF2, PDGFA, PDGFB, PDGFD, PDGFC, CSF1, KITLG, FLT3LG, VEGFA, VEGFB, PGF, VEGFD, VEGFC, HGF, ANGPT1, ANGPT2, ANGPT4, EFNA2, EFNA1, EFNA3, EFNA4, EFNA5, GDNF, NRTN, ARTN, PSPN, 102978016 [NTF4]) activates EGFR group (EGFR, ERBB2, ERBB3, ERBB4, FGFR1, FGFR2, FGFR3, FGFR4, NGFR, NTRK1, NTRK2, IGF1R, PDGFRA, PDGFRB, KIT, FLT3, FLT1, FLT4, KDR, MET, TEK, EPHA2, RET, 102996862 [CSF1R]).
* EGFR group activates 114483947 [GRB2] and IRS1.
* 114483947 [GRB2] activates SOS2/SOS1/102981677 [SOS].
* SOS2/SOS1/102981677 [SOS] activates HRAS group (HRAS, KRAS, NRAS, 102992439 [NRAS]).
* HRAS group activates RAF1 and PIK3CB group (PIK3CB, PIK3CD, PIK3CA, PIK3R3, PIK3R1, PIK3R2).
* RAF1 activates MAP2K1/MAP2K2 by phosphorylation.
* MAP2K1/MAP2K2 activates MAPK1/MAPK3 by phosphorylation.
* PIK3CB group activates Phosphatidylinositol-3,4,5-trisphosphate.
* Phosphatidylinositol-3,4,5-trisphosphate activates PDPK1 and AKT3/AKT1/102990087 [AKT].
* PDPK1 activates RPS6KB2/RPS6KB1, PRKCA, PKN1/PKN2/PKN3, SGK1 group (SGK1, SGK2, SGK3, 112065033 [SGK1]) and AKT3/AKT1/102990087 [AKT] by phosphorylation.
* AKT3/AKT1/102990087 [AKT] activates NOS3, CREB1 group (CREB1, ATF2, ATF4, CREB3L2, CREB3L4, CREB3L1, CREB3L3, CREB3, CREB5, ATF6B, 102986837 [ATF2]), IKBKG group (IKBKG, CHUK, IKBKB, 114485485 [IKBKG]) and MDM2 by phosphorylation.
* AKT3/AKT1/102990087 [AKT] inhibits RAF1, GSK3B, CDKN1A, CDKN1B, FOXO3, BAD, CASP9, the complex of TSC2 + TSC1 and NR4A1 by phosphorylation.
* AKT3/AKT1/102990087 [AKT] is linked to BRCA1 (relation type not given).
* GSK3B inhibits GYS1/GYS2, MYC and CCND1 by phosphorylation.
* CDKN1B inhibits the complex of CDK2/CDK4/CDK6 + CCND1 group (CCND1, CCND2, CCND3, CCNE1, CCNE2).
* CDKN1A inhibits the complex of CDK2/CDK4/CDK6 + CCND1 group.
* BAD inhibits BCL2L1 and BCL2.
* FOXO3 induces expression of CDKN1B, RBL2, PCK1/PCK2, G6PC3/G6PC1/G6PC2, FASLG and BCL2L11.
* NR4A1 inhibits RXRA and BCL2.
* IKBKG group indirectly activates NFKB1/RELA.
* NFKB1/RELA induces expression of BCL2L1 and MYB.
* CREB1 group induces expression of BCL2 and MCL1/102993677 [MCL1].
* MDM2 inhibits TP53.
* IRS1 activates PIK3CB group.
* TLR2/TLR4 activates RAC1/102979195 [RAC1].
* RAC1/102979195 [RAC1] activates PIK3CB group.
* PPP2CB group (PPP2CB, PPP2CA, PPP2R1A, PPP2R1B, PPP2R2D, PPP2R2B, PPP2R2C, PPP2R2A, PPP2R3C, PPP2R3A, PPP2R3B, PPP2R5A, PPP2R5C, PPP2R5E, PPP2R5B, PPP2R5D, 102983610 [PPP2R5]) inhibits AKT3/AKT1/102990087 [AKT] by dephosphorylation.
* PRL group (PRL, OSM, IL2, IL3, IL6, IL4, IL7, IFNB1, EPO, CSF3, 102979127 [GH], 102980314 [IFNA], 112065747 [IFNA]) activates the complex of GHR group (GHR, PRLR, OSMR, IL2RA, IL2RB, IL2RG, IL3RA, IL6R, IL4R, IL7R, IFNAR1, IFNAR2, EPOR, CSF3R) + JAK1/JAK2/JAK3.
* The complex of CD19 + PIK3AP1 activates PIK3CB group.
* SYK activates CD19 by phosphorylation.
* JAK1/JAK2/JAK3 activates PIK3CB group.
* THEM4 inhibits AKT3/AKT1/102990087 [AKT].
* VWF group (VWF, THBS1, COMP, THBS4, THBS2, THBS3, LAMC1, LAMB1, LAMA2, LAMA1, FN1, COL1A2, COL1A1, COL2A1, COL4A5, COL4A2, COL4A1, COL4A6, COL4A4, COL4A3, COL6A1, COL6A5, COL6A6, COL6A3, COL6A2, COL9A1, COL9A3, COL9A2, LAMA5, LAMA3, LAMA4, LAMB2, LAMB3, LAMC2, LAMC3, RELN, SPP1, VTN, TNXB, TNN, TNR, TNC, IBSP, 102979304 [COL6A], 102989664 [LAMC3]) activates the complex of ITGA2B group (ITGA2B, ITGA1, ITGA2, ITGA3, ITGA4, ITGA5, ITGA6, ITGAV, ITGA7, ITGA8, ITGA9, ITGA10, ITGA11) + ITGB1 group (ITGB1, ITGB3, ITGB4, ITGB5, ITGB6, ITGB7, ITGB8) + PTK2.
* PTK2 activates PIK3CB group.
* MAGI1/MAGI2 activates PTEN.
* PTEN inhibits Phosphatidylinositol-3,4,5-trisphosphate by dephosphorylation.
* The complex of HSP90AB1 group (HSP90AB1, HSP90AA1, HSP90B1, 102978403 [HSP90A], 102980083 [HSP90A]) + CDC37 activates AKT3/AKT1/102990087 [AKT].
* CRTC2 activates AKT3/AKT1/102990087 [AKT] by phosphorylation.
* PHLPP1/PHLPP2 inhibits AKT3/AKT1/102990087 [AKT] by dephosphorylation.
* TCL1A/MTCP1 activates AKT3/AKT1/102990087 [AKT].
* YWHAQ group (YWHAQ, YWHAB, YWHAE, YWHAG, YWHAH, 102984179 [YWHAB_Q_Z], 102993808 [YWHAB_Q_Z], 112067524 [YWHAB_Q_Z]) inhibits FOXO3 and BAD.
* The complex of GNB1 group (GNB1, GNB2, GNB3, GNB4, GNB5, GNG2, GNG3, GNG4, GNG5, GNG7, GNG8, GNG10, GNG11, GNG14, GNG12, GNGT1, GNGT2, 112062012 [GNG5], 112064782 [GNG5]) + F2R group (F2R, CHRM1, CHRM2, LPAR1, LPAR2, LPAR3, LPAR4, LPAR5, LPAR6) activates PIK3CG/PIK3R6/PIK3R5.
* PIK3CG/PIK3R6/PIK3R5 activates Phosphatidylinositol-3,4,5-trisphosphate.

[Genes]
* IGF2 (102973168): insulin-like growth factor II [K13769]
* EIF4E2 (102973446): eukaryotic translation initiation factor 4E type 2 isoform X2 [K03259]
* IL3 (102973496): interleukin 3 [K04736]
* TGFA (102973542): protransforming growth factor alpha isoform X4 [K08774]
* PKN1 (102973643): serine/threonine-protein kinase N1 isoform X1 [K06071; EC 2.7.11.13]
* FGF21 (102973747): fibroblast growth factor 21 isoform X2 [K22429]
* KITLG (102973751): kit ligand isoform X1 [K05461]
* 102973970: small subunit ribosomal protein S6e [K02991]
* MYB (102973993): transcriptional activator Myb isoform X2 [K09420]
* OSM (102974009): oncostatin-M [K05418]
* FGF3 (102974068): fibroblast growth factor 3 [K04358]
* LAMA5 (102974155): laminin subunit alpha-5 [K06240]
* ANGPT4 (102974176): angiopoietin-4 [K05467]
* RELA (102974198): transcription factor p65 isoform X1 [K04735]
* CSF1 (102974293): macrophage colony-stimulating factor 1 isoform X5 [K05453]
* PPP2R3C (102974323): serine/threonine-protein phosphatase 2A regulatory subunit B'' subunit gamma isoform X1 [K11583]
* COL9A1 (102974331): collagen alpha-1(IX) chain [K08131]
* ATF2 (102974369): LOW QUALITY PROTEIN: cyclic AMP-dependent transcription factor ATF-2 [K04450]
* FGF19 (102974372): fibroblast growth factor 19 [K22603]
* IL2RA (102974550): interleukin-2 receptor subunit alpha [K05068]
* COL1A2 (102974557): collagen alpha-2(I) chain [K06236]
* BAD (102974655): bcl2-associated agonist of cell death [K02158]
* FGF8 (102974802): fibroblast growth factor 8 isoform X1 [K04358]
* EFNA2 (102974882): ephrin-A2 [K05462]
* PRKCA (102974888): protein kinase C alpha type [K02677; EC 2.7.11.13]
* PPP2CB (102974912): serine/threonine-protein phosphatase 2A catalytic subunit beta isoform [K04382; EC 3.1.3.16]
* PKN3 (102975112): serine/threonine-protein kinase N3 isoform X1 [K23692; EC 2.7.11.13]
* SPP1 (102975311): osteopontin [K06250]
* COL4A5 (102975365): collagen alpha-5(IV) chain isoform X1 [K06237]
* CREB3L2 (102975387): cyclic AMP-responsive element-binding protein 3-like protein 2 isoform X1 [K09048]
* EGFR (102975467): epidermal growth factor receptor isoform X1 [K04361; EC 2.7.10.1]
* GNG3 (102975548): guanine nucleotide-binding protein G(I)/G(S)/G(O) subunit gamma-3 [K04540]
* ERBB3 (102975550): receptor tyrosine-protein kinase erbB-3 isoform X1 [K05084; EC 2.7.10.1]
* PIK3R3 (102975555): phosphatidylinositol 3-kinase regulatory subunit gamma [K02649]
* COMP (102975576): cartilage oligomeric matrix protein [K04659]
* PHLPP1 (102975676): PH domain leucine-rich repeat-containing protein phosphatase 1 [K16340; EC 3.1.3.16]
* ERBB4 (102975726): receptor tyrosine-protein kinase erbB-4 isoform X3 [K05085; EC 2.7.10.1]
* OSMR (102975734): oncostatin-M-specific receptor subunit beta isoform X3 [K05057]
* GNB2 (102975750): guanine nucleotide-binding protein G(I)/G(S)/G(T) subunit beta-2 [K04537]
* COL9A3 (102975888): collagen alpha-3(IX) chain [K08131]
* PPP2R2D (102976080): serine/threonine-protein phosphatase 2A 55 kDa regulatory subunit B delta isoform isoform X1 [K04354]
* PRL (102976160): LOW QUALITY PROTEIN: prolactin [K05439]
* BCL2L11 (102976319): bcl-2-like protein 11 isoform X1 [K16341]
* RBL2 (102976320): retinoblastoma-like protein 2 [K16332]
* TLR2 (102976342): toll-like receptor 2 [K10159]
* PIK3R6 (102976409): phosphoinositide 3-kinase regulatory subunit 6 [K21290]
* G6PC3 (102976416): glucose-6-phosphatase 3 isoform X1 [K01084; EC 3.1.3.9]
* GNG4 (102976421): guanine nucleotide-binding protein G(I)/G(S)/G(O) subunit gamma-4 [K04541]
* GNG14 (102976485): putative guanine nucleotide-binding protein G(I)/G(S)/G(O) subunit gamma-14 [K04347]
* COL6A1 (102976519): collagen alpha-1(VI) chain [K06238]
* ITGA1 (102976588): integrin alpha-1 isoform X1 [K06480]
* GYS1 (102976623): glycogen [starch] synthase, muscle isoform X2 [K00693; EC 2.4.1.11]
* IKBKB (102976706): inhibitor of nuclear factor kappa-B kinase subunit beta [K07209; EC 2.7.11.10]
* LPAR4 (102976773): lysophosphatidic acid receptor 4 [K04275]
* IL7 (102976783): interleukin-7 [K05431]
* ITGB7 (102976793): integrin beta-7 [K06590]
* RPS6KB2 (102976885): ribosomal protein S6 kinase beta-2 isoform X1 [K04688; EC 2.7.11.1]
* AKT3 (102976971): RAC-gamma serine/threonine-protein kinase isoform X3 [K04456; EC 2.7.11.1]
* FGF10 (102976992): fibroblast growth factor 10 [K04358]
* PIK3CB (102977108): phosphatidylinositol 4,5-bisphosphate 3-kinase catalytic subunit beta isoform [K00922; EC 2.7.1.153]
* KRAS (102977125): GTPase KRas isoform X1 [K07827]
* EIF4E (102977142): eukaryotic translation initiation factor 4E [K03259]
* THBS4 (102977227): thrombospondin-4 [K04659]
* YWHAQ (102977339): LOW QUALITY PROTEIN: 14-3-3 protein theta [K16197]
* ANGPT2 (102977369): angiopoietin-2 isoform X1 [K05466]
* PDPK1 (102977392): 3-phosphoinositide-dependent protein kinase 1 isoform X1 [K06276; EC 2.7.11.1]
* EGF (102977431): pro-epidermal growth factor isoform X1 [K04357]
* CHUK (102977668): inhibitor of nuclear factor kappa-B kinase subunit alpha isoform X2 [K04467; EC 2.7.11.10]
* ITGA2 (102977795): integrin alpha-2 [K06481]
* IGF1R (102977826): insulin-like growth factor 1 receptor isoform X3 [K05087; EC 2.7.10.1]
* BDNF (102977934): brain-derived neurotrophic factor isoform X6 [K04355]
* ITGA4 (102977938): integrin alpha-4 [K06483]
* 102978016: neurotrophin 4 [K12457]
* ATF6B (102978131): LOW QUALITY PROTEIN: cyclic AMP-dependent transcription factor ATF-6 beta [K09049]
* FN1 (102978142): fibronectin isoform X1 [K05717]
* VEGFB (102978151): vascular endothelial growth factor B isoform X1 [K16858]
* EREG (102978154): proepiregulin [K09784]
* 102978403: LOW QUALITY PROTEIN: heat shock protein HSP 90-beta-like [K04079]
* AREG (102978436): amphiregulin isoform X1 [K09782]
* COL4A2 (102978518): collagen alpha-2(IV) chain isoform X1 [K06237]
* ITGA9 (102978662): integrin alpha-9 isoform X1 [K06585]
* PHLPP2 (102978697): PH domain leucine-rich repeat-containing protein phosphatase 2 [K16340; EC 3.1.3.16]
* GSK3B (102978702): glycogen synthase kinase-3 beta isoform X1 [K03083; EC 2.7.11.26]
* COL4A1 (102978798): collagen alpha-1(IV) chain [K06237]
* JAK2 (102978811): tyrosine-protein kinase JAK2 isoform X2 [K04447; EC 2.7.10.2]
* COL6A5 (102978896): collagen alpha-5(VI) chain [K06238]
* SOS2 (102978925): LOW QUALITY PROTEIN: son of sevenless homolog 2 [K03099]
* PIK3CD (102978952): phosphatidylinositol 4,5-bisphosphate 3-kinase catalytic subunit delta isoform [K00922; EC 2.7.1.153]
* FGF1 (102979009): fibroblast growth factor 1 isoform X2 [K18496]
* IL4R (102979109): interleukin-4 receptor subunit alpha isoform X1 [K05071]
* 102979127: growth hormone [K05438]
* 102979195: rho-related BTB domain-containing protein 2 [K04392]
* PIK3R5 (102979209): phosphoinositide 3-kinase regulatory subunit 5 [K21290]
* PGF (102979244): placenta growth factor isoform X1 [K16859]
* 102979304: collagen type VI alpha [K06238]
* IL2RG (102979617): cytokine receptor common subunit gamma isoform X1 [K05070]
* THBS2 (102979827): thrombospondin-2 isoform X1 [K04659]
* FASLG (102979864): tumor necrosis factor ligand superfamily member 6 [K04389]
* VWF (102980033): von Willebrand factor [K03900]
* ITGA7 (102980052): integrin alpha-7 isoform X6 [K06583]
* CD19 (102980055): B-lymphocyte antigen CD19 [K06465]
* 102980083: LOW QUALITY PROTEIN: heat shock protein HSP 90-alpha-like [K04079]
* CCNE1 (102980091): G1/S-specific cyclin-E1 [K06626]
* MDM2 (102980125): E3 ubiquitin-protein ligase Mdm2 isoform X1 [K06643; EC 2.3.2.27]
* IL6 (102980126): interleukin-6 [K05405]
* 102980314: interferon alpha [K05414]
* EIF4B (102980346): eukaryotic translation initiation factor 4B isoform X5 [K03258]
* BCL2L1 (102980439): bcl-2-like protein 1 isoform X1 [K04570]
* EPOR (102980451): erythropoietin receptor [K05079]
* VEGFD (102980523): vascular endothelial growth factor D [K05449]
* ITGAV (102980851): integrin alpha-V [K06487]
* CSF3R (102980945): granulocyte colony-stimulating factor receptor [K05061]
* IKBKG (102980964): NF-kappa-B essential modulator [K07210]
* FOXO3 (102980970): forkhead box protein O3 isoform X2 [K09408]
* FGF6 (102981134): fibroblast growth factor 6 [K04358]
* NFKB1 (102981135): nuclear factor NF-kappa-B p105 subunit isoform X1 [K02580]
* GNG2 (102981323): guanine nucleotide-binding protein G(I)/G(S)/G(O) subunit gamma-2 isoform X2 [K07826]
* LPAR5 (102981443): lysophosphatidic acid receptor 5 [K08390]
* AKT1 (102981524): RAC-alpha serine/threonine-protein kinase isoform X1 [K04456; EC 2.7.11.1]
* LAMA2 (102981656): laminin subunit alpha-2 [K05637]
* 102981677: son of sevenless [K03099]
* CCND2 (102981679): G1/S-specific cyclin-D2 [K10151]
* VEGFA (102981739): vascular endothelial growth factor A isoform X7 [K05448]
* EPO (102981762): erythropoietin [K05437]
* CDKN1B (102981902): cyclin-dependent kinase inhibitor 1B [K06624]
* PPP2R2B (102982040): serine/threonine-protein phosphatase 2A 55 kDa regulatory subunit B beta isoform isoform X1 [K04354]
* FGFR2 (102982044): fibroblast growth factor receptor 2 isoform X3 [K05093; EC 2.7.10.1]
* SGK3 (102982053): serine/threonine-protein kinase Sgk3 isoform X1 [K13304; EC 2.7.11.1]
* LAMA3 (102982121): laminin subunit alpha-3 isoform X1 [K06240]
* PTK2 (102982229): focal adhesion kinase 1 isoform X1 [K05725; EC 2.7.10.2]
* FGFR3 (102982240): fibroblast growth factor receptor 3 isoform X4 [K05094; EC 2.7.10.1]
* YWHAE (102982286): 14-3-3 protein epsilon isoform X1 [K06630]
* GNB3 (102982318): guanine nucleotide-binding protein G(I)/G(S)/G(T) subunit beta-3 [K07825]
* NRTN (102982328): neurturin [K25414]
* PKN2 (102982332): serine/threonine-protein kinase N2 isoform X2 [K23691; EC 2.7.11.13]
* MTCP1 (102982361): protein p13 MTCP-1 [K16837]
* ITGA3 (102982420): integrin alpha-3 isoform X2 [K06482]
* LAMC2 (102982443): laminin subunit gamma-2 [K06246]
* PRLR (102982565): prolactin receptor [K05081]
* NRAS (102982641): LOW QUALITY PROTEIN: GTPase NRas [K07828]
* ITGB8 (102982672): integrin beta-8 [K06591]
* CHRM1 (102982691): muscarinic acetylcholine receptor M1 [K04129]
* LAMC1 (102982705): laminin subunit gamma-1 [K05635]
* PDGFB (102982885): platelet-derived growth factor subunit B isoform X1 [K17386]
* FGF5 (102982984): fibroblast growth factor 5 [K04358]
* LAMA4 (102983001): laminin subunit alpha-4 isoform X1 [K06241]
* MLST8 (102983008): target of rapamycin complex subunit LST8 isoform X1 [K08266]
* ITGA5 (102983046): integrin alpha-5 [K06484]
* TLR4 (102983076): toll-like receptor 4 isoform X1 [K10160]
* MAGI2 (102983116): membrane-associated guanylate kinase, WW and PDZ domain-containing protein 2 [K05629]
* ITGA10 (102983262): LOW QUALITY PROTEIN: integrin alpha-10 [K06586]
* PIK3CG (102983371): phosphatidylinositol 4,5-bisphosphate 3-kinase catalytic subunit gamma isoform [K21289; EC 2.7.1.153]
* PPP2R5A (102983421): serine/threonine-protein phosphatase 2A 56 kDa regulatory subunit alpha isoform [K11584]
* FLT3LG (102983555): fms-related tyrosine kinase 3 ligand isoform X3 [K05454]
* 102983610: LOW QUALITY PROTEIN: serine\/threonine-protein phosphatase 2A 56 kDa regulatory subunit gamma isoform-like [K11584]
* F2R (102983891): proteinase-activated receptor 1 [K03914]
* IL4 (102983897): interleukin-4 [K05430]
* COL2A1 (102984074): collagen alpha-1(II) chain isoform X1 [K19719]
* ATF4 (102984157): cyclic AMP-dependent transcription factor ATF-4 [K04374]
* 102984179: 14-3-3 protein beta/alpha-like [K16197]
* COL1A1 (102984195): collagen alpha-1(I) chain [K06236]
* YWHAB (102984255): LOW QUALITY PROTEIN: 14-3-3 protein beta/alpha [K16197]
* MAPK1 (102984305): mitogen-activated protein kinase 1 [K04371; EC 2.7.11.24]
* COL6A6 (102984497): collagen alpha-6(VI) chain [K06238]
* PPP2R5C (102984521): serine/threonine-protein phosphatase 2A 56 kDa regulatory subunit gamma isoform isoform X1 [K11584]
* PTEN (102984551): phosphatidylinositol 3,4,5-trisphosphate 3-phosphatase and dual-specificity protein phosphatase PTEN isoform X2 [K01110; EC 3.1.3.16, 3.1.3.48, 3.1.3.67]
* RET (102984604): proto-oncogene tyrosine-protein kinase receptor Ret isoform X2 [K05126; EC 2.7.10.1]
* ITGB1 (102984702): integrin beta-1 isoform X2 [K05719]
* NGFR (102984762): tumor necrosis factor receptor superfamily member 16 [K02583]
* CHRM2 (102984774): muscarinic acetylcholine receptor M2 [K04130]
* COL4A6 (102984824): collagen alpha-6(IV) chain [K06237]
* TNXB (102984868): tenascin-X isoform X1 [K06252]
* PPP2R3A (102985008): serine/threonine-protein phosphatase 2A regulatory subunit B'' subunit alpha isoform X1 [K11583]
* HSP90AB1 (102985047): heat shock protein HSP 90-beta [K04079]
* CDK4 (102985179): cyclin-dependent kinase 4 isoform X1 [K02089; EC 2.7.11.22]
* RELN (102985243): reelin isoform X1 [K06249; EC 3.4.21.-]
* ITGB4 (102985278): integrin beta-4 isoform X3 [K06525]
* TSC2 (102985473): tuberin isoform X9 [K07207]
* KIT (102985479): mast/stem cell growth factor receptor Kit isoform X1 [K05091; EC 2.7.10.1]
* RPS6 (102985532): 40S ribosomal protein S6 [K02991]
* CREB5 (102985635): cyclic AMP-responsive element-binding protein 5 isoform X3 [K09047]
* TP53 (102985658): cellular tumor antigen p53 [K04451]
* GNG10 (102985729): guanine nucleotide-binding protein G(I)/G(S)/G(O) subunit gamma-10 [K04545]
* PPP2R2C (102985759): protein phosphatase 2, regulatory subunit B, gamma isoform X1 [K04354]
* CDC37 (102985805): hsp90 co-chaperone Cdc37 [K09554]
* NOS3 (102985806): nitric oxide synthase, endothelial isoform X2 [K13242; EC 1.14.13.39]
* PDGFD (102985889): platelet-derived growth factor D isoform X1 [K05450]
* FGF16 (102985937): fibroblast growth factor 16 [K04358]
* PIK3AP1 (102985939): phosphoinositide 3-kinase adapter protein 1 [K12230]
* CREB3L4 (102986078): cyclic AMP-responsive element-binding protein 3-like protein 4 isoform X3 [K09048]
* PIK3CA (102986098): phosphatidylinositol 4,5-bisphosphate 3-kinase catalytic subunit alpha isoform [K00922; EC 2.7.1.153]
* PPP2R3B (102986162): serine/threonine-protein phosphatase 2A regulatory subunit B'' subunit beta isoform X1 [K11583]
* GNB1 (102986172): guanine nucleotide-binding protein G(I)/G(S)/G(T) subunit beta-1 [K04536]
* TCL1A (102986281): T-cell leukemia/lymphoma protein 1A [K10167]
* VTN (102986411): vitronectin [K06251]
* YWHAG (102986425): 14-3-3 protein gamma isoform X1 [K16198]
* LPAR2 (102986483): lysophosphatidic acid receptor 2 [K04291]
* BRCA1 (102986597): breast cancer type 1 susceptibility protein [K10605; EC 2.3.2.27]
* COL6A3 (102986665): collagen alpha-3(VI) chain isoform X1 [K06238]
* GDNF (102986670): glial cell line-derived neurotrophic factor isoform X3 [K05452]
* TNN (102986674): tenascin-N isoform X1 [K06252]
* EIF4E1B (102986704): eukaryotic translation initiation factor 4E type 1B [K03259]
* GYS2 (102986738): glycogen [starch] synthase, liver [K00693; EC 2.4.1.11]
* THBS3 (102986739): thrombospondin-3 isoform X1 [K04659]
* KDR (102986785): vascular endothelial growth factor receptor 2 isoform X5 [K05098; EC 2.7.10.1]
* 102986837: LOW QUALITY PROTEIN: cyclic AMP-dependent transcription factor ATF-2-like [K04450]
* FLT1 (102986927): vascular endothelial growth factor receptor 1 isoform X1 [K05096; EC 2.7.10.1]
* PRKAA1 (102987031): 5'-AMP-activated protein kinase catalytic subunit alpha-1 isoform X1 [K07198; EC 2.7.11.31]
* NTRK2 (102987032): BDNF/NT-3 growth factors receptor isoform X1 [K04360; EC 2.7.10.1]
* PPP2R5E (102987078): serine/threonine-protein phosphatase 2A 56 kDa regulatory subunit epsilon isoform isoform X1 [K11584]
* COL6A2 (102987169): collagen alpha-2(VI) chain isoform X1 [K06238]
* CREB3L1 (102987194): cyclic AMP-responsive element-binding protein 3-like protein 1 [K09048]
* IL3RA (102987302): interleukin-3 receptor subunit alpha [K04737]
* THEM4 (102987336): acyl-coenzyme A thioesterase THEM4 [K16339; EC 3.1.2.2]
* CCND3 (102987349): G1/S-specific cyclin-D3 isoform X1 [K10152]
* SGK1 (102987463): serine/threonine-protein kinase Sgk1 isoform X1 [K13302; EC 2.7.11.1]
* MET (102987522): hepatocyte growth factor receptor [K05099; EC 2.7.10.1]
* TNR (102987616): tenascin-R [K06252]
* RAF1 (102987866): RAF proto-oncogene serine/threonine-protein kinase isoform X2 [K04366; EC 2.7.11.1]
* LAMB2 (102987884): laminin subunit beta-2 isoform X1 [K06243]
* BCL2 (102987942): apoptosis regulator Bcl-2 isoform X1 [K02161]
* MYC (102988128): myc proto-oncogene protein [K04377]
* JAK1 (102988182): tyrosine-protein kinase JAK1 [K11217; EC 2.7.10.2]
* CSF3 (102988264): granulocyte colony-stimulating factor [K05423]
* HSP90AA1 (102988570): heat shock protein HSP 90-alpha [K04079]
* NGF (102988669): beta-nerve growth factor isoform X2 [K02582]
* COL4A4 (102988692): collagen alpha-4(IV) chain [K06237]
* ITGB3 (102988740): integrin beta-3 isoform X2 [K06493]
* CCNE2 (102988829): G1/S-specific cyclin-E2 isoform X1 [K06626]
* FLT4 (102988868): vascular endothelial growth factor receptor 3 isoform X1 [K05097; EC 2.7.10.1]
* FGF2 (102989017): fibroblast growth factor 2 [K18497]
* MAPK3 (102989074): mitogen-activated protein kinase 3 [K04371; EC 2.7.11.24]
* CREB1 (102989082): cyclic AMP-responsive element-binding protein 1 isoform X1 [K05870]
* EFNA1 (102989089): ephrin-A1 isoform X2 [K05462]
* EFNA3 (102989372): ephrin-A3 isoform X1 [K05462]
* FLT3 (102989448): receptor-type tyrosine-protein kinase FLT3 isoform X1 [K05092; EC 2.7.10.1]
* CASP9 (102989458): caspase-9 isoform X1 [K04399; EC 3.4.22.62]
* IFNAR2 (102989482): interferon alpha/beta receptor 2 isoform X1 [K05131]
* DDIT4 (102989531): DNA damage-inducible transcript 4 protein [K08270]
* FGFR1 (102989551): fibroblast growth factor receptor 1 isoform X1 [K04362; EC 2.7.10.1]
* 102989664: laminin, gamma 3 [K06247]
* COL9A2 (102989754): LOW QUALITY PROTEIN: collagen alpha-2(IX) chain [K08131]
* PDGFA (102989848): platelet-derived growth factor subunit A [K04359]
* VEGFC (102989984): vascular endothelial growth factor C isoform X2 [K05449]
* FGF9 (102990012): fibroblast growth factor 9 [K04358]
* JAK3 (102990026): tyrosine-protein kinase JAK3 [K11218; EC 2.7.10.2]
* RPTOR (102990076): regulatory-associated protein of mTOR isoform X2 [K07204]
* 102990087: RAC-beta serine/threonine-protein kinase [K04456; EC 2.7.11.1]
* G6PC1 (102990138): glucose-6-phosphatase catalytic subunit 1 [K01084; EC 3.1.3.9]
* IFNB1 (102990155): interferon beta [K05415]
* GNB4 (102990164): guanine nucleotide-binding protein subunit beta-4 [K04538]
* ERBB2 (102990192): receptor tyrosine-protein kinase erbB-2 isoform X1 [K05083; EC 2.7.10.1]
* NTRK1 (102990275): high affinity nerve growth factor receptor isoform X2 [K03176; EC 2.7.10.1]
* RAC1 (102990276): ras-related C3 botulinum toxin substrate 1 isoform X2 [K04392]
* RPS6KB1 (102990399): ribosomal protein S6 kinase beta-1 isoform X1 [K04688; EC 2.7.11.1]
* ITGA8 (102990518): integrin alpha-8 isoform X1 [K06584]
* IGF1 (102990550): insulin-like growth factor I isoform X1 [K05459]
* PCK1 (102990592): phosphoenolpyruvate carboxykinase, cytosolic [GTP] isoform X2 [K01596; EC 4.1.1.32]
* IL2 (102990654): interleukin-2 [K05429]
* HSP90B1 (102990733): endoplasmin [K09487]
* IFNAR1 (102991034): interferon alpha/beta receptor 1 [K05130]
* NTF3 (102991161): neurotrophin-3 isoform X1 [K04356]
* PIK3R1 (102991192): phosphatidylinositol 3-kinase regulatory subunit alpha isoform X2 [K02649]
* TSC1 (102991442): hamartin isoform X1 [K07206]
* PRKAA2 (102991456): 5'-AMP-activated protein kinase catalytic subunit alpha-2 [K07198; EC 2.7.11.31]
* MTOR (102991493): serine/threonine-protein kinase mTOR isoform X2 [K07203; EC 2.7.11.1]
* SOS1 (102991639): son of sevenless homolog 1 isoform X1 [K03099]
* PIK3R2 (102991779): phosphatidylinositol 3-kinase regulatory subunit beta [K02649]
* STK11 (102991940): serine/threonine-protein kinase STK11 isoform X5 [K07298; EC 2.7.11.1]
* FGF23 (102991966): fibroblast growth factor 23 [K22428]
* MAGI1 (102992030): membrane-associated guanylate kinase, WW and PDZ domain-containing protein 1 isoform X3 [K05631]
* SGK2 (102992091): serine/threonine-protein kinase Sgk2 [K13303; EC 2.7.11.1]
* LPAR1 (102992144): lysophosphatidic acid receptor 1 [K04289]
* PPP2R1A (102992184): serine/threonine-protein phosphatase 2A 65 kDa regulatory subunit A alpha isoform isoform X2 [K03456]
* MAP2K1 (102992191): dual specificity mitogen-activated protein kinase kinase 1 [K04368; EC 2.7.12.2]
* HGF (102992196): hepatocyte growth factor isoform X2 [K05460]
* IRS1 (102992290): insulin receptor substrate 1 [K16172]
* ITGB6 (102992382): integrin beta-6 isoform X1 [K06589]
* RXRA (102992401): retinoic acid receptor RXR-alpha [K08524]
* 102992439: LOW QUALITY PROTEIN: GTPase NRas-like [K07828]
* CDK6 (102992532): cyclin-dependent kinase 6 isoform X1 [K02091; EC 2.7.11.22]
* FGF17 (102992556): fibroblast growth factor 17 isoform X1 [K04358]
* COL4A3 (102992563): collagen alpha-3(IV) chain [K06237]
* PPP2R1B (102992659): serine/threonine-protein phosphatase 2A 65 kDa regulatory subunit A beta isoform isoform X1 [K03456]
* LAMA1 (102992685): laminin subunit alpha-1 [K05637]
* FGF20 (102992726): fibroblast growth factor 20 [K04358]
* IL7R (102992873): interleukin-7 receptor subunit alpha [K05072]
* SYK (102993186): tyrosine-protein kinase SYK [K05855; EC 2.7.10.2]
* LAMB3 (102993220): laminin subunit beta-3 isoform X1 [K06244]
* NR4A1 (102993259): nuclear receptor subfamily 4 group A member 1 [K04465]
* FGF18 (102993417): fibroblast growth factor 18 [K04358]
* ITGA6 (102993444): integrin alpha-6 isoform X2 [K06485]
* PPP2R2A (102993492): serine/threonine-protein phosphatase 2A 55 kDa regulatory subunit B alpha isoform isoform X3 [K04354]
* 102993677: myeloid leukemia cell differntiation protein MCL-1 [K02539]
* PPP2CA (102993796): serine/threonine-protein phosphatase 2A catalytic subunit alpha isoform [K04382; EC 3.1.3.16]
* 102993808: LOW QUALITY PROTEIN: 14-3-3 protein zeta/delta-like [K16197]
* ITGA2B (102994051): integrin alpha-IIb isoform X5 [K06476]
* 102994057: LOW QUALITY PROTEIN: eukaryotic translation initiation factor 4B-like [K03258]
* MAP2K2 (102994150): dual specificity mitogen-activated protein kinase kinase 2 [K04369; EC 2.7.12.2]
* PSPN (102994151): LOW QUALITY PROTEIN: persephin [K25416]
* FGF7 (102994154): fibroblast growth factor 7 [K04358]
* TEK (102994335): angiopoietin-1 receptor isoform X1 [K05121; EC 2.7.10.1]
* PDGFRA (102994349): platelet-derived growth factor receptor alpha [K04363; EC 2.7.10.1]
* GNG11 (102994418): guanine nucleotide-binding protein G(I)/G(S)/G(O) subunit gamma-11 [K04546]
* IL6R (102994451): interleukin-6 receptor subunit alpha [K05055]
* RHEB (102994517): GTP-binding protein Rheb [K07208]
* ITGA11 (102994576): integrin alpha-11 isoform X1 [K06587]
* CREB3L3 (102994621): cyclic AMP-responsive element-binding protein 3-like protein 3 isoform X2 [K09048]
* IBSP (102994673): bone sialoprotein 2 [K06253]
* HRAS (102994715): GTPase HRas isoform X2 [K02833]
* TNC (102994805): tenascin isoform X1 [K06252]
* PPP2R5B (102994835): serine/threonine-protein phosphatase 2A 56 kDa regulatory subunit beta isoform isoform X1 [K11584]
* EFNA4 (102994898): ephrin-A4 isoform X1 [K05462]
* LPAR6 (102994918): lysophosphatidic acid receptor 6 [K04273]
* CDK2 (102995000): cyclin-dependent kinase 2 isoform X1 [K02206; EC 2.7.11.22]
* EIF4EBP1 (102995068): eukaryotic translation initiation factor 4E-binding protein 1 [K07205]
* ITGB5 (102995205): integrin beta-5 [K06588]
* ANGPT1 (102995371): angiopoietin-1 [K05465]
* THBS1 (102995420): thrombospondin-1 [K16857]
* CDKN1A (102995437): cyclin-dependent kinase inhibitor 1 [K06625]
* GNB5 (102995518): guanine nucleotide-binding protein subunit beta-5 isoform X1 [K04539]
* YWHAH (102995638): 14-3-3 protein eta [K16198]
* PDGFC (102995661): platelet-derived growth factor C isoform X1 [K05450]
* PDGFRB (102995915): platelet-derived growth factor receptor beta isoform X1 [K05089; EC 2.7.10.1]
* IL2RB (102995923): interleukin-2 receptor subunit beta [K05069]
* LPAR3 (102995933): lysophosphatidic acid receptor 3 [K04294]
* LAMB1 (102996119): laminin subunit beta-1 [K05636]
* PPP2R5D (102996184): serine/threonine-protein phosphatase 2A 56 kDa regulatory subunit delta isoform [K11584]
* EFNA5 (102996270): ephrin-A5 isoform X1 [K05462]
* GHR (102996314): growth hormone receptor isoform X2 [K05080]
* EPHA2 (102996744): ephrin type-A receptor 2 isoform X1 [K05103; EC 2.7.10.1]
* 102996862: macrophage colony-stimulating factor 1 receptor [K05090; EC 2.7.10.1]
* G6PC2 (102996909): glucose-6-phosphatase 2 isoform X1 [K01084; EC 3.1.3.9]
* CCND1 (102996914): G1/S-specific cyclin-D1 [K04503]
* PCK2 (102997033): phosphoenolpyruvate carboxykinase [GTP], mitochondrial isoform X1 [K01596; EC 4.1.1.32]
* MCL1 (112061831): induced myeloid leukemia cell differentiation protein Mcl-1 [K02539]
* CRTC2 (112061832): CREB-regulated transcription coactivator 2 isoform X1 [K16333]
* 112062012: guanine nucleotide-binding protein G(I)/G(S)/G(O) subunit gamma-5 [K04542]
* INS (112062628): insulin [K04526]
* GNG5 (112063837): guanine nucleotide-binding protein G(I)/G(S)/G(O) subunit gamma-5 [K04542]
* GNG12 (112063854): guanine nucleotide-binding protein G(I)/G(S)/G(O) subunit gamma-12 [K04347]
* 112064782: guanine nucleotide-binding protein G(I)/G(S)/G(O) subunit gamma-5 [K04542]
* 112065033: LOW QUALITY PROTEIN: serine/threonine-protein kinase Sgk1-like [K13302; EC 2.7.11.1]
* ARTN (112065332): artemin [K25415]
* 112065747: interferon alpha [K05414]
* GNGT1 (112066479): guanine nucleotide-binding protein G(T) subunit gamma-T1 [K04548]
* GNGT2 (112066563): LOW QUALITY PROTEIN: guanine nucleotide-binding protein G(I)/G(S)/G(O) subunit gamma-T2 [K04549]
* GNG8 (112067178): guanine nucleotide-binding protein G(I)/G(S)/G(O) subunit gamma-8 [K04544]
* FGF4 (112067418): fibroblast growth factor 4 [K04358]
* 112067524: LOW QUALITY PROTEIN: 14-3-3 protein beta/alpha-like [K16197]
* GNG7 (112067655): guanine nucleotide-binding protein G(I)/G(S)/G(O) subunit gamma-7 [K04543]
* FGFR4 (114483863): LOW QUALITY PROTEIN: fibroblast growth factor receptor 4 [K05095; EC 2.7.10.1]
* 114483947: growth factor receptor-bound protein 2 [K04364]
* 114485485: NF-kappa-B essential modulator-like isoform X1 [K07210]
* LAMC3 (114487451): laminin subunit gamma-3 [K06247]
* CREB3 (129391322): cyclic AMP-responsive element-binding protein 3 [K09048]

[Compounds on the reference map, across all species]
AMP; Nitric oxide; 1-Phosphatidyl-D-myo-inositol 4,5-bisphosphate; Phosphatidylinositol-3,4,5-trisphosphate

[Related pathways]
* Glycolysis / Gluconeogenesis; MAPK signaling pathway; ErbB signaling pathway; Chemokine signaling pathway; NF-kappa B signaling pathway; FoxO signaling pathway; Cell cycle; p53 signaling pathway; mTOR signaling pathway; Apoptosis; VEGF signaling pathway; Focal adhesion; Toll-like receptor signaling pathway; JAK-STAT signaling pathway; B cell receptor signaling pathway; Insulin signaling pathway
